Organism: Oryza sativa Japonica Group
Source: MapMan bin assignment (MapMan store resource 541)

Genes assigned to this bin (1):
- LOC4336991 (protein argonaute 2-like)

MapMan bin: Chromatin organisation > DNA methylation > RNA-directed DNA methylation (RdDM) pathway > non-canonical RdDM pathway > siRNA-binding factor (AGO2)
Identifier: 12.5.1.15.2
Parent bin: Chromatin organisation > DNA methylation > RNA-directed DNA methylation (RdDM) pathway > non-canonical RdDM pathway
